Organism: Rhizobium subbaraonis. Proteins placed by automatic annotation (unreviewed entries).

Sub-pathway: AMP from ADP
Step 1 of 1: adenylate kinase (EC 2.7.4.3). Genes: adk (SAMN05892877_11723, A0A285UW96)
  AMP + ATP = 2 ADP [RHEA:12973]

Sub-pathway: AMP from adenine
Step 1 of 1: adenine phosphoribosyltransferase (EC 2.4.2.7). Genes: apt (SAMN05892877_118104, A0A285UVD3)
  AMP + diphosphate = 5-phospho-alpha-D-ribose 1-diphosphate + adenine [RHEA:16609]

Pathway: AMP biosynthesis via salvage pathway (purine metabolism) in Rhizobium subbaraonis.
